Reactions with no subsystem in Thermococcus sibiricus (strain MM 739 / DSM 12597) (part 2 of 3)
Subsystem of Path2Models BMID000000141148, a genome-scale metabolic model of Thermococcus sibiricus (strain MM 739 / DSM 12597). It holds 343 reactions and 267 genes.

- H(+) + NADH(2-) + ketone <-> a secondary alcohol + NAD(+) in the intracellular. Secondary_alcohol:NAD+ oxidoreductase (EC 1.1.1.1, 1.1.1.-), encoded by MetaCyc_GHMS_1493_MONOMER.
- H(+) + NADH(2-) + 3-methylthiopropanal <-> 3-methylthiopropanol + NAD(+) in the intracellular. MNXR22914_i (EC 1.1.1.1), encoded by MetaCyc_GHMS_1493_MONOMER.
- H(+) + NADH(2-) + an [eIF5A-precursor]-N-(4-aminobutylidene)-lysine <-> an [eIF5A-precursor]-deoxyhypusine + NAD(+) in the intracellular. [eIF5A-precursor]-deoxyhypusine:NAD+ oxidoreductase (EC 2.5.1.46), encoded by MetaCyc_GHMS_986_MONOMER.
- H(+) + an [eIF5A-precursor]-deoxyhypusine + propane-1,3-diamine <-> spermidine(3+) + an [eIF5A-precursor]-lysine in the intracellular. MNXR19533_i (EC 2.5.1.46), encoded by MetaCyc_GHMS_986_MONOMER.
- an [eIF5A-precursor]-lysine + a [protein]-N-(4-aminobutylidene)-lysine <-> a [protein]-L-lysine + an [eIF5A-precursor]-N-(4-aminobutylidene)-lysine in the intracellular. MNXR62977_i, encoded by MetaCyc_GHMS_986_MONOMER.
- H(+) + propane-1,3-diamine + a [protein]-N-(4-aminobutylidene)-lysine <-> N-[(E)-4-ammoniobutylidene]propane-1,3-diaminium + a [protein]-L-lysine in the intracellular. MNXR62976_i, encoded by MetaCyc_GHMS_986_MONOMER.
- H(+) + NADH(2-) + N-[(E)-4-ammoniobutylidene]propane-1,3-diaminium <-> spermidine(3+) + NAD(+) in the intracellular. spermidine:NAD+ oxidoreductase (EC 2.5.1.46), encoded by MetaCyc_GHMS_986_MONOMER.
- 5 H(+) + NADH(2-) + L-glutamine residue <-> 4 H(+) + an ubiquinol + NAD(+) in the intracellular. MNXR62045_i (EC 1.6.5.3), encoded by MetaCyc_GHMS_1559_MONOMER or MetaCyc_GHMS_1560_MONOMER or MetaCyc_GHMS_1950_MONOMER or MetaCyc_GHMS_1951_MONOMER or MetaCyc_GHMS_1952_MONOMER or MetaCyc_GHMS_1953_MONOMER or MetaCyc_GHMS_1954_MONOMER or MetaCyc_GHMS_1955_MONOMER or MetaCyc_GHMS_1956_MONOMER.
- H(+) + an ubiquinol + (S)-1-pyrroline-5-carboxylate <-> L-proline + L-glutamine residue in the intracellular. MNXR63984_i, encoded by MetaCyc_GHMS_660_MONOMER.
- (S)-dihydroorotate + L-glutamine residue <-> an ubiquinol + orotate in the intracellular. MNXR63948_i (EC 1.3.5.2, 1.3.99.11), encoded by MetaCyc_GHMS_460_MONOMER.
- L-glutamine residue + sn-glycerol 3-phosphate(2-) <-> an ubiquinol + glycerone phosphate in the intracellular. MNXR63900_i (EC 1.1.5.3), no gene assigned.
- Ubiquinone-8 + sn-glycerol 3-phosphate(2-) <-> ubiquinol-8 + glycerone phosphate in the intracellular. MNXR55516_i (EC 1.1.5.3, 1.1.99.5), encoded by MetaCyc_GHMS_794_MONOMER.
- glycerone phosphate + an electron-transfer-related quinol <-> an electron-transfer-related quinone + sn-glycerol 3-phosphate(2-) in the intracellular. MNXR49865_i (EC 1.1.5.3), encoded by MetaCyc_GHMS_794_MONOMER.
- H(+) + an electron-transfer-related quinone + NADPH <-> NADP(+) + an electron-transfer-related quinol in the intracellular. MNXR49847_i (EC 1.6.5.10), encoded by MetaCyc_GHMS_1557_MONOMER.
- H(+) + CoA-disulfide + NADPH <-> 2 CoA + NADP(+) in the intracellular. CoA:NADP+ oxidoreductase (EC 1.8.1.14), encoded by MetaCyc_GHMS_269_MONOMER.
- H(+) + NADPH + acetoacetyl-CoA <-> (R)-3-hydroxybutanoyl-CoA(4-) + NADP(+) in the intracellular. MNXR63284_i (EC 1.1.1.36), encoded by MetaCyc_GHMS_2043_MONOMER.
- H(+) + NADPH + 2,5-diamino-4-hydroxy-6-(5-phosphonatoribosylamino)pyrimidine(3-) <-> NADP(+) + 2,5-diamino-6-(5-phospho-D-ribitylamino)pyrimidin-4(3H)-one in the intracellular. MNXR55299_i (EC 1.1.1.302), no gene assigned.
- 2 H(+) + riboflavin + NADPH <-> H(+) + reduced riboflavin + NADP(+) in the intracellular. reduced-riboflavin:NADP+ oxidoreductase (EC 1.5.1.30, 1.5.1.41), encoded by MetaCyc_GHMS_359_MONOMER or MetaCyc_GHMS_1089_MONOMER or MetaCyc_GHMS_1268_MONOMER or MetaCyc_GHMS_1744_MONOMER or MetaCyc_GHMS_1761_MONOMER.
- H(+) + dioxygen + NADPH <-> hydrogen peroxide + NADP(+) in the intracellular. NADPH:oxygen oxidoreductase (EC 1.6.3.1), encoded by MetaCyc_GHMS_1557_MONOMER.
- a (1'-hydroxy-3',5'-dioxo-2'-(3''-oxobutanoyl)cyclohexyl)-3,5-dioxohexanethioate-[PKS-acp] + NADPH <-> a (1',5'-dihydroxy-3'-oxo-2'-(3''-oxobutanoyl)cyclohexyl)-3,5-dioxohexanethioate-[PKS-acp] + NADP(+) in the intracellular. MNXR24381_i (EC 1.3.1.-), encoded by MetaCyc_GHMS_1240_MONOMER.
- H(+) + oxalatosuccinate(3-) + NADPH <-> D-threo-isocitrate(3-) + NADP(+) in the intracellular. MNXR5632_i (EC 1.1.1.-, 1.1.1.42), no gene assigned.
- H2O + cis-aconitate(3-) <-> D-threo-isocitrate(3-) in the intracellular. MNXR444_i (EC 4.2.1.3), no gene assigned.
- D-threo-isocitrate(3-) + NADP(+) <-> CO(2) + 2-oxoglutarate + NADPH in the intracellular. MNXR3069_i (EC 1.1.1.42), no gene assigned.
- 2-oxoglutarate + aromatic amino acid <-> L-glutamate + an aromatic oxo-acid in the intracellular. MNXR61606_i (EC 2.6.1.57), encoded by MetaCyc_GHMS_920_MONOMER.
- 2 H2O + 2 ATP + 2 L-glutamine zwitterion + cobyrinate <-> 3 H(+) + 2 ADP + 2 L-glutamate + 2 phosphate + cob(II)yrinic acid a,c diamide(4-) in the intracellular. MNXR63614_i (EC 6.3.5.11), encoded by MetaCyc_GHMS_974_MONOMER.
- L-glutamate + N-acetylglutaminylglutamine amide <-> L-glutamine zwitterion + N-acetylglutaminylglutamine in the intracellular. MNXR63001_i, encoded by MetaCyc_GHMS_775_MONOMER.
- CO(2) + 2 reduced ferredoxin + succinyl-CoA <-> CoA + 2 oxidized ferredoxin + 2-oxoglutarate in the intracellular. MNXR61480_i (EC 1.2.7.3), encoded by MetaCyc_GHMS_1504_MONOMER or MetaCyc_GHMS_1505_MONOMER or MetaCyc_GHMS_1506_MONOMER or MetaCyc_GHMS_1507_MONOMER or MetaCyc_GHMS_1508_MONOMER or MetaCyc_GHMS_1509_MONOMER or MetaCyc_GHMS_1510_MONOMER or MetaCyc_GHMS_1946_MONOMER or MetaCyc_GHMS_1947_MONOMER.
- CO(2) + reduced ferredoxin + indol-3-ylacetyl-CoA(4-) <-> CoA + oxidized ferredoxin + 3-(indol-3-yl)pyruvate in the intracellular. 3-(indol-3-yl)pyruvate:ferredoxin oxidoreductase (decarboxylating,CoA-indole-acetylating) (EC 1.2.7.8), encoded by MetaCyc_GHMS_151_MONOMER or MetaCyc_GHMS_125_MONOMER or MetaCyc_GHMS_1828_MONOMER.
- 3 H(+) + 2 reduced ferredoxin + fatty acid anion <-> 2 oxidized ferredoxin + H2O + aldehyde in the intracellular. aldehyde:ferredoxin oxidoreductase (EC 1.2.7.5), encoded by MetaCyc_GHMS_496_MONOMER or MetaCyc_GHMS_1038_MONOMER or MetaCyc_GHMS_1662_MONOMER or MetaCyc_GHMS_1669_MONOMER or MetaCyc_GHMS_1671_MONOMER.
- H(+) + 2 reduced ferredoxin + NADP(+) <-> 2 oxidized ferredoxin + NADPH in the intracellular. Ferredoxin:NADP+ oxidoreductase (EC 1.18.1.2), encoded by MetaCyc_GHMS_1502_MONOMER.
- H(+) + pyruvate + a [pyruvate dehydrogenase E2 protein] N6-lipoyl-L-lysine <-> CO(2) + a [pyruvate dehydrogenase E2 protein] N6-S-acetyldihydrolipoyl-L-lysine in the intracellular. MNXR24112_i (EC 1.2.4.1), encoded by MetaCyc_GHMS_1681_MONOMER or MetaCyc_GHMS_1682_MONOMER or MetaCyc_GHMS_1689_MONOMER or MetaCyc_GHMS_1690_MONOMER.
- Thiamine diphosphate + a [pyruvate dehydrogenase E2 protein] N6-S-acetyldihydrolipoyl-L-lysine <-> a [pyruvate dehydrogenase E2 protein] N6-lipoyl-L-lysine + 2-Hydroxyethyl-ThPP in the intracellular. MNXR62612_i, encoded by MetaCyc_GHMS_1681_MONOMER or MetaCyc_GHMS_1682_MONOMER or MetaCyc_GHMS_1689_MONOMER or MetaCyc_GHMS_1690_MONOMER.
- glycine + a [glycine-cleavage complex H protein] N6-lipoyl-L-lysine <-> a [glycine-cleavage complex H protein] N6-aminomethyldihydrolipoyl-L-lysine + CO(2) in the intracellular. MNXR20389_i (EC 1.4.4.2), encoded by MetaCyc_GHMS_963_MONOMER or MetaCyc_GHMS_964_MONOMER.
- a [glycine-cleavage complex H protein] N6-aminomethyldihydrolipoyl-L-lysine + (6S)-5,6,7,8-tetrahydrofolate <-> a [glycine-cleavage complex H protein] N6-dihydrolipoyl-L-lysine + NH4(+) + (6R)-5,10-methylenetetrahydrofolate in the intracellular. MNXR20390_i (EC 2.1.2.10), encoded by MetaCyc_GHMS_682_MONOMER.
- H(+) + NADH(2-) + a [glycine-cleavage complex H protein] N6-lipoyl-L-lysine <-> a [glycine-cleavage complex H protein] N6-dihydrolipoyl-L-lysine + NAD(+) in the intracellular. MNXR23378_i (EC 1.8.1.4), no gene assigned.
- (6R)-5,10-methylenetetrahydrofolate + H2O <-> formaldehyde + (6S)-5,6,7,8-tetrahydrofolate in the intracellular. R09093, no gene assigned.
- H2O + monocarboxylic acid amide <-> H(+) + NH4(+) + fatty acid anion in the intracellular. Monocarboxylic acid amide amidohydrolase (EC 3.5.1.4), encoded by MetaCyc_GHMS_880_MONOMER.
- H(+) + fatty acid anion + phosphate <-> acyl monophosphate + H2O in the intracellular. Acyl phosphate phosphohydrolase (EC 3.6.1.7), encoded by MetaCyc_GHMS_1194_MONOMER.
- fatty acid anion + 1-alkyl-glycerone 3-phosphate <-> 1-acylglycerone 3-phosphate + fatty alcohol in the intracellular. MNXR61866_i (EC 2.5.1.26), encoded by MetaCyc_GHMS_796_MONOMER.
- H2O + an N-acylated aliphatic-L-amino acid <-> fatty acid anion + an aliphatic L-amino acid in the intracellular. MNXR61872_i (EC 3.5.1.14), encoded by MetaCyc_GHMS_274_MONOMER.
- ADP + phosphate + diphthamide in eEF-2 <-> diphthine in eEF-2 + NH4(+) + ATP in the intracellular. MNXR37090_i (EC 6.3.1.14), no gene assigned.
- H(+) + NADPH + an aldose <-> NADP(+) + polyol in the intracellular. Alditol:NADP+ 1-oxidoreductase (EC 1.1.1.21), encoded by MetaCyc_GHMS_591_MONOMER.
- H(+) + beta-D-galactose + NADPH <-> galactitol + NADP(+) in the intracellular. MNXR2525_i (EC 1.1.1.21), encoded by MetaCyc_GHMS_591_MONOMER.
- H(+) + NADPH + 5-dehydro-4-deoxy-D-glucuronate <-> 2-dehydro-3-deoxy-D-gluconate + NADP(+) in the intracellular. MNXR62759_i, encoded by MetaCyc_GHMS_591_MONOMER.
- H(+) + NADPH + 3-oxo-docosapentaenoyl-CoA <-> NADP(+) + 3-hydroxy-docosapentaenoyl-CoA in the intracellular. MNXR62989_i (EC 1.1.1.100), encoded by MetaCyc_GHMS_724_MONOMER.
- H(+) + a cis,cis-delta15,27-3-oxo-C46:2-[acp] + NADPH <-> a cis,cis-delta15,27-3-hydroxyC46:2-[acp] + NADP(+) in the intracellular. MNXR64065_i (EC 1.1.1.100), encoded by MetaCyc_GHMS_724_MONOMER.
- H(+) + a cis,cis-delta9,27-3-oxo-C46:2-[acp] + NADPH <-> a cis,cis-delta9,27-3-hydroxyC46:2-[acp] + NADP(+) in the intracellular. MNXR64073_i (EC 1.1.1.100), encoded by MetaCyc_GHMS_724_MONOMER.
- H(+) + a cis-delta7-3-oxo-C26:1-[acp] + NADPH <-> a cis-delta7-3-hydroxyC26:1-[acp] + NADP(+) in the intracellular. MNXR64052_i (EC 1.1.1.100), no gene assigned.
- H(+) + NADPH + a 3-oxo-myristoyl-[acp] <-> NADP(+) + an (3R)-3-hydroxymyristoyl-[acp] in the intracellular. MNXR23878_i (EC 1.1.1.100), no gene assigned.
- H(+) + a 3-oxo-cis-Δ5-dodecenoyl-[acp] + NADPH <-> a 3R-hydroxy cis Δ5-dodecenoyl-[acp] + NADP(+) in the intracellular. MNXR24130_i (EC 1.1.1.100), encoded by MetaCyc_GHMS_724_MONOMER.
- H(+) + a cis,cis-delta13,31-3-oxo-C50:2-[acp] + NADPH <-> a cis,cis-delta13,31-3-hydroxy C50:2-[acp] + NADP(+) in the intracellular. MNXR64011_i (EC 1.1.1.100), encoded by MetaCyc_GHMS_724_MONOMER.
- NADPH + a 3-oxo-behenoyl-[acp] <-> NADP(+) + a (R)-3-hydroxybehenoyl-[acp] in the intracellular. MNXR24442_i (EC 1.1.1.100), encoded by MetaCyc_GHMS_724_MONOMER.
- H(+) + NADPH + a 3-oxo-octanoyl-[acp] <-> a (R)-3-hydroxyoctanoyl-[acp] + NADP(+) in the intracellular. MNXR23868_i (EC 1.1.1.100), no gene assigned.
- H(+) + a cis,cis-delta9,21-3-oxo-C40:2-[acp] + NADPH <-> a cis,cis-delta9,21-3-hydroxyC40:2-[acp] + NADP(+) in the intracellular. MNXR64037_i (EC 1.1.1.100), encoded by MetaCyc_GHMS_724_MONOMER.
- H(+) + NADPH + a 3-oxo-decanoyl-[acp] <-> NADP(+) + an (R)-3-hydroxydecanoyl-[acp] in the intracellular. MNXR23871_i (EC 1.1.1.100), no gene assigned.
- H(+) + a cis,cis-delta17,35-3-oxo-C54:2-[acp] + NADPH <-> a cis,cis-delta17,35-3-hydroxyC54:2-[acp] + NADP(+) in the intracellular. MNXR64025_i (EC 1.1.1.100), encoded by MetaCyc_GHMS_724_MONOMER.
- H(+) + a cis,cis-delta5,17-3-oxo-C36:2-[acp] + NADPH <-> a cis,cis-delta5,17-3-hydroxyC36:2[acp] + NADP(+) in the intracellular. MNXR64058_i (EC 1.1.1.100), encoded by MetaCyc_GHMS_724_MONOMER.
- H(+) + NADPH + a 3-oxo-dodecanoyl-[acp] <-> a (R)-3-hydroxydodecanoyl-[acp] + NADP(+) in the intracellular. MNXR23874_i (EC 1.1.1.100), no gene assigned.
- H(+) + a cis,cis-delta11,23-3-oxo-C42:2-[acp] + NADPH <-> a cis,cis-delta11,23-3-hydroxyC42:2-[acp] + NADP(+) in the intracellular. MNXR64075_i (EC 1.1.1.100), encoded by MetaCyc_GHMS_724_MONOMER.
- H(+) + an oxidized flavodoxin + NADPH <-> a reduced flavodoxin + NADP(+) in the intracellular. MNXR20356_i (EC 1.18.1.2), encoded by MetaCyc_GHMS_1502_MONOMER.
- H2O + dCTP(3-) + an oxidized flavodoxin <-> a reduced flavodoxin + CTP(3-) in the intracellular. MNXR24363_i, no gene assigned.
- H2O + an oxidized flavodoxin + dUTP(3-) <-> UTP (3-) + a reduced flavodoxin in the intracellular. MNXR24364_i, no gene assigned.
- H2O + dATP + an oxidized flavodoxin <-> ATP + a reduced flavodoxin in the intracellular. MNXR24365_i, no gene assigned.
- ATP + a tRNA precursor + 2 CTP(3-) <-> 3 diphosphate(3-) + a tRNA containing a 3' CCA end in the intracellular. MNXR24844_i (EC 2.7.7.72), encoded by MetaCyc_GHMS_1170_MONOMER.
- H(+) + MoO2-molybdopterin cofactor + GTP <-> diphosphate(3-) + Mo(VI)-molybdopterin guanine dinucleotide in the intracellular. MNXR63860_i (EC 2.7.7.77), encoded by MetaCyc_GHMS_1291_MONOMER.
- diphosphate(3-) + AMP + deoxyribonucleotide <-> deoxyribonucleotide + ATP + (deoxynucleotides)(m) in the intracellular. MNXR61937_i (EC 6.5.1.1), encoded by MetaCyc_GHMS_909_MONOMER.
- H(+) + a 1,2-diacylglycerol-3-phosphate + CTP(3-) <-> diphosphate(3-) + a CDP-2,3,4-saturated-diacylglycerol in the intracellular. MNXR63932_i (EC 2.7.7.41), encoded by MetaCyc_GHMS_476_MONOMER.
- diphosphate(3-) + (Z)-15-tetracosenoyl-CoA + AMP <-> CoA + ATP + nervonate in the intracellular. MNXR55353_i (EC 6.2.1.3), encoded by MetaCyc_GHMS_212_MONOMER.
- pristanate + CoA + ATP <-> pristanoyl-CoA + diphosphate(3-) + AMP in the intracellular. RXN66-484, encoded by MetaCyc_GHMS_212_MONOMER.
- phytenate: C20H37O2 + ATP + CoA <-> phytenoyl-CoA: C41H68N7O17P3S + AMP + diphosphate(3-) in the intracellular. RXN66-480, encoded by MetaCyc_GHMS_212_MONOMER.
- diphosphate(3-) + AMP + a straight chain 2,3,4-saturated fatty acyl CoA <-> CoA + ATP + a straight chain 2,3,4-saturated fatty acid in the intracellular. MNXR64149_i (EC 6.2.1.-), encoded by MetaCyc_GHMS_212_MONOMER.
- caprate + CoA + ATP <-> diphosphate(3-) + AMP + decanoyl-CoA in the intracellular. MNXR1994_i (EC 6.2.1.3), encoded by MetaCyc_GHMS_212_MONOMER.
- diphosphate(3-) + AMP + eicosapentaenoyl-CoA <-> CoA + all-cis-5,8,11,14,17-icosapentaenoate + ATP in the intracellular. MNXR62726_i (EC 6.2.1.3), encoded by MetaCyc_GHMS_212_MONOMER.
- 2 H(+) + 3-oxocholest-4-en-26-oate + CoA + ATP <-> diphosphate(3-) + AMP + 3-oxocholest-4-en-26-oyl-CoA in the intracellular. MNXR62670_i (EC 6.2.1.3), encoded by MetaCyc_GHMS_212_MONOMER.
- diphosphate(3-) + AMP + α-linolenoyl-CoA <-> CoA + ATP + alpha-linolenate in the intracellular. MNXR55347_i (EC 6.2.1.3), encoded by MetaCyc_GHMS_212_MONOMER.
- diphosphate(3-) + AMP + 3-[(3aS,4S,7aS)-7a-methyl-1,5-dioxo-octahydro-1H-inden-4-yl]propanoyl-CoA <-> CoA + ATP + 9,17-dioxo-1,2,3,4,10,19-hexanorandrostan-5-oate in the intracellular. MNXR22341_i (EC 6.2.1.3), encoded by MetaCyc_GHMS_212_MONOMER.
- diphosphate(3-) + AMP + a 3-methyl-branched 2,3,4-saturated fatty acyl-CoA <-> CoA + ATP + a 3-methyl-branched 2,3,4-saturated fatty acid in the intracellular. MNXR64141_i (EC 6.2.1.-), encoded by MetaCyc_GHMS_212_MONOMER.
- H(+) + an apo glycine-cleavage complex H protein + lipoate + ATP <-> diphosphate(3-) + AMP + a [glycine-cleavage complex H protein] N6-lipoyl-L-lysine in the intracellular. MNXR24114_i (EC 2.7.7.63), encoded by MetaCyc_GHMS_1969_MONOMER or MetaCyc_GHMS_1209_MONOMER or MetaCyc_GHMS_1687_MONOMER.
- AMP + a [glycine-cleavage complex H protein] N6-lipoyl-L-lysine <-> an apo glycine-cleavage complex H protein + lipoyl-AMP(1-) in the intracellular. MNXR62758_i (EC 2.7.7.63), encoded by MetaCyc_GHMS_1969_MONOMER or MetaCyc_GHMS_1209_MONOMER or MetaCyc_GHMS_1687_MONOMER.
- AMP + a [lipoyl-carrier protein] N6-lipoyl-L-lysine <-> lipoyl-AMP(1-) + lipoylprotein in the intracellular. MNXR63595_i (EC 2.7.7.63), encoded by MetaCyc_GHMS_1969_MONOMER or MetaCyc_GHMS_1209_MONOMER or MetaCyc_GHMS_1687_MONOMER.
- a biotinylated [BCCP monomer] + diphosphate(3-) + AMP <-> a [biotin-carboxyl-carrier protein monomer] + ATP + biotin in the intracellular. MNXR20176_i (EC 6.3.4.15), encoded by MetaCyc_GHMS_235_MONOMER.
- H(+) + NADPH + an acetoacetyl-[acp] <-> NADP(+) + a (R)-3-hydroxybutanoyl-[acp] in the intracellular. MNXR23861_i (EC 1.1.1.100), encoded by MetaCyc_GHMS_724_MONOMER.
- H(+) + NADPH + 3-oxo-eicosatrienoyl-CoA <-> NADP(+) + 3-hydroxy-eicosatrienoyl-CoA in the intracellular. MNXR62733_i (EC 1.1.1.100), encoded by MetaCyc_GHMS_724_MONOMER.
- H(+) + a cis-delta17-3-oxo-C36:1-[acp] + NADPH <-> a cis-delta17-3-hydroxyC36:1-[acp] + NADP(+) in the intracellular. MNXR64086_i (EC 1.1.1.100), encoded by MetaCyc_GHMS_724_MONOMER.
- H(+) + NADPH + a 3-oxo-hexanoyl-[acp] <-> an (R)-3-hydroxyhexanoyl-[acp] + NADP(+) in the intracellular. MNXR23864_i (EC 1.1.1.100), encoded by MetaCyc_GHMS_724_MONOMER.
- H(+) + a 3-oxo-cis-Δ9-hexadecenoyl-[acp] + NADPH <-> a 3R-hydroxy cis Δ9-hexadecenoyl-[acp] + NADP(+) in the intracellular. MNXR20969_i (EC 1.1.1.100), encoded by MetaCyc_GHMS_724_MONOMER.
- H(+) + NADPH + a 3-oxo-docosapentaenoyl [acp] <-> NADP(+) + 3R-hydroxy-docosapentaenoyl [acp] in the intracellular. MNXR62742_i (EC 1.1.1.100), encoded by MetaCyc_GHMS_724_MONOMER.
- H(+) + a cis,cis-delta7,25-3-oxo-C44:2-[acp] + NADPH <-> a cis,cis-delta7,25-3-hydroxyC44:2-[acp] + NADP(+) in the intracellular. MNXR64056_i (EC 1.1.1.100), encoded by MetaCyc_GHMS_724_MONOMER.
- H(+) + a cis-delta5-3-oxo-C24:1-[acp] + NADPH <-> a cis-delta5-3-hydroxyC24:1-[acp] + NADP(+) in the intracellular. MNXR64080_i (EC 1.1.1.100), encoded by MetaCyc_GHMS_724_MONOMER.
- H(+) + a 3-oxo-stearoyl-[acp] + NADPH <-> a (R)-3-hydroxystearoyl-[acp] + NADP(+) in the intracellular. MNXR23932_i (EC 1.1.1.100), encoded by MetaCyc_GHMS_724_MONOMER.
- H(+) + a cis,cis-delta15,33-3-oxo-C52:2-[acp] + NADPH <-> a cis,cis-delta15,33-3-hydroxy C52:2-[acp] + NADP(+) in the intracellular. MNXR64017_i (EC 1.1.1.100), encoded by MetaCyc_GHMS_724_MONOMER.
- H(+) + a cis,cis-delta5,23-3-oxo-C42:2-[acp] + NADPH <-> a cis,cis-delta5,23-3-hydroxyC42:2-[acp] + NADP(+) in the intracellular. MNXR64024_i (EC 1.1.1.100), encoded by MetaCyc_GHMS_724_MONOMER.
- H(+) + NADPH + a 3-oxoacyl-[acp] <-> NADP(+) + a (3R)-3-hydroxyacyl-[acyl-carrier protein] in the intracellular. MNXR19616_i (EC 1.1.1.100), encoded by MetaCyc_GHMS_724_MONOMER.
- H(+) + a 3-oxo-pimelyl-[acp] methyl ester + NADPH <-> a 3R-hydroxypimelyl-[acp] methyl ester + NADP(+) in the intracellular. MNXR21510_i (EC 1.1.1.100), no gene assigned.
- H(+) + a cis,cis-delta7,19-3-oxo-C38:2-[acp] + NADPH <-> a cis,cis-delta7,19-3-hydroxyC38:2-[acp] + NADP(+) in the intracellular. MNXR64040_i (EC 1.1.1.100), encoded by MetaCyc_GHMS_724_MONOMER.
- H(+) + a cis,cis-delta21,39-3-oxo-C58:2-[acp] + NADPH <-> a cis,cis-delta21,39-3-hydroxyC58:2-[acp] + NADP(+) in the intracellular. MNXR64074_i (EC 1.1.1.100), encoded by MetaCyc_GHMS_724_MONOMER.
- H(+) + a cis,cis-delta11,29-3-oxo-C48:2-[acp] + NADPH <-> a cis,cis-delta11,29-3-hydroxy C48:2-[acp] + NADP(+) in the intracellular. MNXR64085_i (EC 1.1.1.100), encoded by MetaCyc_GHMS_724_MONOMER.
- H(+) + a cis,cis-delta19,31-3-oxo-C50:2-[acp] + NADPH <-> a cis,cis-delta19,31-3-hydroxyC50:2-[acp] + NADP(+) in the intracellular. MNXR64091_i (EC 1.1.1.100), encoded by MetaCyc_GHMS_724_MONOMER.
- H(+) + a 3-oxo-cis-Δ7-tetradecenoyl-[acp] + NADPH <-> a 3R-hydroxy cis Δ7-tetradecenoyl-[acp] + NADP(+) in the intracellular. MNXR20965_i (EC 1.1.1.100), encoded by MetaCyc_GHMS_724_MONOMER.
- H(+) + a 3-oxo-cis-vaccenoyl-[acp] + NADPH <-> a (R)-3-hydroxy-cis-vaccenoyl-[acp] + NADP(+) in the intracellular. MNXR23892_i (EC 1.1.1.100), no gene assigned.
- H(+) + a cis,cis-delta13,25-3-oxo-C44:2-[acp] + NADPH <-> a cis,cis-delta13,25-3-hydroxyC44:2-[acp] + NADP(+) in the intracellular. MNXR64031_i (EC 1.1.1.100), encoded by MetaCyc_GHMS_724_MONOMER.
- H(+) + a cis-delta19-3-oxo-C38:1-[acp] + NADPH <-> a cis-delta19-3-hydroxyC38:1-[acp] + NADP(+) in the intracellular. MNXR64012_i (EC 1.1.1.100), no gene assigned.
- H(+) + a cis-delta21-3-oxo-C40:1-[acp] + NADPH <-> a cis-delta21-3-hydroxyC40:1-[acp] + NADP(+) in the intracellular. MNXR64043_i (EC 1.1.1.100), no gene assigned.
- H(+) + NADPH + a 3-oxo-palmitoyl-[acp] <-> an (R)-3-hydroxypalmitoyl-[acp] + NADP(+) in the intracellular. MNXR23882_i (EC 1.1.1.100), no gene assigned.
- H(+) + a cis-delta11-3-oxo-C30:1-[acp] + NADPH <-> a cis-delta11-3-hydroxyC30:1-[acp] + NADP(+) in the intracellular. MNXR64021_i (EC 1.1.1.100), no gene assigned.
- H(+) + a cis-delta9-3-oxo-C28:1-[acp] + NADPH <-> a cis-delta9-3-hydroxyC28:1-[acp] + NADP(+) in the intracellular. MNXR64035_i (EC 1.1.1.100), no gene assigned.
- H(+) + a cis,cis-delta17,29-3-oxo-C48:2-[acp] + NADPH <-> a cis,cis-delta17,29-3-hydroxyC48:2-[acp] + NADP(+) in the intracellular. MNXR64079_i (EC 1.1.1.100), encoded by MetaCyc_GHMS_724_MONOMER.
- H(+) + a 3-oxo-glutaryl-[acp] methyl ester + NADPH <-> a 3R-hydroxyglutaryl-[acp] methyl ester + NADP(+) in the intracellular. MNXR21506_i (EC 1.1.1.100), no gene assigned.
- H(+) + a 3-oxo-petroslinoyl-[acp] + NADPH <-> a (R)-3-hydroxypetroselinoyl-[acp] + NADP(+) in the intracellular. MNXR23888_i (EC 1.1.1.100), no gene assigned.
- H(+) + a cis-delta13-3-oxo-C32:1-[acp] + NADPH <-> a cis-delta13-3-hydroxyC32:1-[acp] + NADP(+) in the intracellular. MNXR64039_i (EC 1.1.1.100), no gene assigned.
- H(+) + a cis-delta15-3-oxo-C34:1-[acp] + NADPH <-> a cis-delta15-3-hydroxyC34:1-[acp] + NADP(+) in the intracellular. MNXR64051_i (EC 1.1.1.100), no gene assigned.
- H(+) + a cis,cis-delta19,37-3-oxo-C56:2-[acp] + NADPH <-> a cis,cis-delta19,37-3-hydroxy-C56:2-[acp] + NADP(+) in the intracellular. MNXR64059_i (EC 1.1.1.100), encoded by MetaCyc_GHMS_724_MONOMER.
- ribonucleoside diphosphate + a tRNA precursor with a 5' extension <-> a tRNA precursor with a 5' extension and a short 3' extension + phosphate in the intracellular. MNXR37999_i (EC 2.7.7.56), encoded by MetaCyc_GHMS_1383_MONOMER.
- thioredoxin + ribonucleoside diphosphate <-> thioredoxin disulfide + H2O + 2'-deoxyribonucleoside diphosphate in the intracellular. 2'-Deoxyribonucleoside diphosphate:oxidized-thioredoxin 2'-oxidoreductase (EC 1.17.4.1), encoded by MetaCyc_GHMS_1173_MONOMER.
- H(+) + thioredoxin + trioxidosulfanidosulfate(1-) + O-acetyl-L-serine zwitterion <-> thioredoxin disulfide + acetate + L-cysteine zwitterion + HSO(3)(-) in the intracellular. O3-acetyl-L-serine:thiosulfate 2-amino-2-carboxyethyltransferase (reducing, L-cysteine-forming) (EC 2.5.1.47, 2.5.1.49, 4.2.99.8), encoded by TSIB_RS01735 or TSIB_RS06605.